S-adenosyl-L-methionine biosynthesis in Amycolatopsis methanolica 239

Class: Amino-acid biosynthesis. Proteins placed by automatic annotation (unreviewed entries).

Sub-pathway: S-adenosyl-L-methionine from L-methionine
Step 1 of 1: methionine adenosyltransferase (EC 2.5.1.6). Genes: metK (AMETH_4137, A0A076MU01)
  L-methionine + ATP + H2O = S-adenosyl-L-methionine + phosphate + diphosphate [RHEA:21080]
